Glycolysis in Thalassovita gelatinovora

Class: Carbohydrate degradation. Proteins placed by automatic annotation (unreviewed entries).

Sub-pathway: D-glyceraldehyde 3-phosphate and glycerone phosphate from D-glucose
Step 2 of 4: glucose-6-phosphate isomerase (EC 5.3.1.9). Genes: pgi (TG4357_00261, A0A0P1FQ63)
  alpha-D-glucose 6-phosphate = beta-D-fructose 6-phosphate [RHEA:11816]
Step 4 of 4: fructose-bisphosphate aldolase (EC 4.1.2.13). Genes: fbaA (TG4357_01240, A0A0P1F8Q2)
  beta-D-fructose 1,6-bisphosphate = D-glyceraldehyde 3-phosphate + dihydroxyacetone phosphate [RHEA:14729]

Sub-pathway: D-glyceraldehyde 3-phosphate from glycerone phosphate
Step 1 of 1: triose-phosphate isomerase (EC 5.3.1.1). Genes: tpiA (TG4357_02587, A0A0P1G092)
  D-glyceraldehyde 3-phosphate = dihydroxyacetone phosphate [RHEA:18585]

Sub-pathway: pyruvate from D-glyceraldehyde 3-phosphate
Step 2 of 5: phosphoglycerate kinase (EC 2.7.2.3). Genes: pgk (TG4357_00398, A0A0P1F558)
  (2R)-3-phosphoglycerate + ATP = (2R)-3-phospho-glyceroyl phosphate + ADP [RHEA:14801]
Step 3 of 5: phosphoglycerate mutase (2,3-diphosphoglycerate-dependent) (EC 5.4.2.11); phosphoglycerate mutase (2,3-diphosphoglycerate-independent) (EC 5.4.2.12). Genes: gpmI (TG4357_01447, A0A0P1FVI0)
  (2R)-2-phosphoglycerate = (2R)-3-phosphoglycerate [RHEA:15901]
Step 4 of 5: phosphopyruvate hydratase (EC 4.2.1.11). Genes: eno (TG4357_00264, A0A0P1FKC1)
  (2R)-2-phosphoglycerate = phosphoenolpyruvate + H2O [RHEA:10164]
Step 5 of 5: pyruvate kinase (EC 2.7.1.40). Genes: ttuE (TG4357_02074, A0A0P1FCD3)
  pyruvate + ATP = phosphoenolpyruvate + ADP + H(+) [RHEA:18157]

Not placed at a step:
Other members. Genes: fda (TG4357_00399, A0A0P1FR20)
